Methylamine degradation in Alteripontixanthobacter maritimus

Class: One-carbon metabolism. Proteins placed by automatic annotation (unreviewed entries).

Other members. Genes: HME9302_00245 (A0A369Q6Z7)
